Organism: Idiomarina loihiensis L2TR, genome GCF_000008465.1 (Gammaproteobacteria); 9 of 12 orthologous groups of one pathway present.

- RlmE, 23S rRNA U2552 (ribose-2'-O)-methylase RlmE/FtsJ (COG0293; EC 2.1.1.166): IL_RS04990 (WP_011234227.1, 208 aa)
  uridine(2552) in 23S rRNA + S-adenosyl-L-methionine = 2'-O-methyluridine(2552) in 23S rRNA + S-adenosyl-L-homocysteine + H(+)
- RlmH, 23S rRNA pseudoU1915 N3-methylase RlmH (COG1576; EC 2.1.1.177): IL_RS04860 (WP_011234203.1, 156 aa)
  pseudouridine(1915) in 23S rRNA + S-adenosyl-L-methionine = N(3)-methylpseudouridine(1915) in 23S rRNA + S-adenosyl-L-homocysteine + H(+)
- RlmJ, 23S rRNA A2030 N6-methylase RlmJ (COG2961; EC 2.1.1.266): IL_RS11890 (WP_011235539.1, 283 aa)
  adenosine(2030) in 23S rRNA + S-adenosyl-L-methionine = N(6)-methyladenosine(2030) in 23S rRNA + S-adenosyl-L-homocysteine + H(+)
- RlmK, 23S rRNA G2069 N7-methylase RlmK or C1962 C5-methylase RlmI (COG1092; EC 2.1.1.264): IL_RS06590 (WP_011234528.1, 704 aa)
  guanosine(2069) in 23S rRNA + S-adenosyl-L-methionine = N(2)-methylguanosine(2069) in 23S rRNA + S-adenosyl-L-homocysteine + H(+)
- RlmL, 23S rRNA G2445 N2-methylase RlmL (COG0116; EC 2.1.1.173): IL_RS06590 (WP_011234528.1, 704 aa)
  guanosine(2445) in 23S rRNA + S-adenosyl-L-methionine = N(2)-methylguanosine(2445) in 23S rRNA + S-adenosyl-L-homocysteine + H(+)
- RlmM, 23S rRNA C2498 (ribose-2'-O)-methylase RlmM (COG2933; EC 2.1.1.186): IL_RS04390 (WP_011234113.1, 369 aa)
  cytidine(2498) in 23S rRNA + S-adenosyl-L-methionine = 2'-O-methylcytidine(2498) in 23S rRNA + S-adenosyl-L-homocysteine + H(+)
- RlmN, 23S rRNA A2503 and tRNA A37 adenine C2-methylase RlmN (COG0820; EC 2.1.1.192): IL_RS10465 (WP_011235265.1, 378 aa)
  (1) adenosine(2503) in 23S rRNA + 2 reduced [2Fe-2S]-[ferredoxin] + 2 S-adenosyl-L-methionine = 2-methyladenosine(2503) in 23S rRNA + 5'-deoxyadenosine + L-methionine + 2 oxidized [2Fe-2S]-[ferredoxin] + S-adenosyl-L-homocysteine. (2) adenosine(37) in tRNA + 2 reduced [2Fe-2S]-[ferredoxin] + 2 S-adenosyl-L-methionine = 2-methyladenosine(37) in tRNA + 5'-deoxyadenosine + L-methionine + 2 oxidized [2Fe-2S]-[ferredoxin] + S-adenosyl-L-homocysteine
- RlhA, 23S rRNA C2501 and tRNA U34 5'-hydroxylation protein RlhA/YrrN/YrrO (COG0826): IL_RS00915 (WP_011233444.1, 432 aa), IL_RS00970 (WP_011233455.1, 330 aa), IL_RS00975 (WP_011233456.1, 290 aa)
- RluA, 23S rRNA- or tRNA-specific pseudouridine synthase RluA (COG0564; EC 5.4.99.28;EC 5.4.99.29): IL_RS04325 (WP_011234100.1, 236 aa), IL_RS06085 (WP_011234434.1, 322 aa), IL_RS06920 (WP_011234594.1, 315 aa), IL_RS11410 (WP_011235451.1, 218 aa)
  uridine(32) in tRNA = pseudouridine(32) in tRNA; uridine(746) in 23S rRNA = pseudouridine(746) in 23S rRNA
Not found in this genome: RlmF (COG3129), MrnC (COG1939), YhaM (COG3481)

Pathway or system: 23S rRNA modification.
